DNA replication in Catenovulum agarivorans DS-2

Class: Genetic information processing. Proteins placed by automatic annotation (unreviewed entries).

Member: ribonucleoside-diphosphate reductase (EC 1.17.4.1). Genes: DS2_15214 (W7Q7W2)
  a 2'-deoxyribonucleoside 5'-diphosphate + [thioredoxin]-disulfide + H2O = a ribonucleoside 5'-diphosphate + [thioredoxin]-dithiol [RHEA:23252]
Other members. Genes: nrdB (DS2_15209, W7QL71)
